Siroheme biosynthesis in Paraburkholderia largidicola

Class: Porphyrin-containing compound metabolism. Proteins placed by automatic annotation (unreviewed entries).

Other members. Genes: PPGU16_24260 (A0A7I8BM87), PPGU16_35150 (A0A7I8BQ84), cobA-2 (PPGU16_53940, A0A7I8BU56)
